Organism: Candidatus Heimdallarchaeum endolithica, genome GCA_021513715.1 (Asgardarchaeota); 3 of 14 orthologous groups of one pathway present.

- ArlJ, Archaellum membrane component ArlJ/FlaJ (COG1955): K9W46_13310 (UJG43338.1, 289 aa)
- AbfR1, Transcriptional regulator of archaellar biosynthesis/biofilm formation AfbR (COG3355): K9W46_04875 (UJG44513.1, 135 aa), K9W46_10350 (UJG42771.1, 138 aa)
- ArnR, Transcriptional regulator of archaellar expression ArnR (COG4742): K9W46_04255 (UJG44397.1, 240 aa)
Not found in this genome: ArlA (COG1681), ArlH (COG2874), ArlD (COG3351), ArlC (COG3352), ArlF (COG3353), ArlG (COG3354), ArlK (COG6082), ArlX (COG6090), CheF (COG2469), EarA (COG3373), TbsP (COG6084)

Pathway or system: Archaella.
